Organism: Lactobacillus rodentium. Proteins placed by automatic annotation (unreviewed entries).

Member: UDP-N-acetylglucosamine diphosphorylase (EC 2.7.7.23); glucosamine-1-phosphate N-acetyltransferase (EC 2.3.1.157). Genes: glmU (LrDSM24759_13500, A0A2Z6T7S6)
  N-acetyl-alpha-D-glucosamine 1-phosphate + UTP + H(+) = UDP-N-acetyl-alpha-D-glucosamine + diphosphate [RHEA:13509]
  alpha-D-glucosamine 1-phosphate + acetyl-CoA = N-acetyl-alpha-D-glucosamine 1-phosphate + CoA + H(+) [RHEA:13725]

Pathway: LPS lipid A biosynthesis (bacterial outer membrane biogenesis) in Lactobacillus rodentium.
